Clusters of the STRING functional association network
Organism: Panicum hallii var. hallii
Each line gives the genes, then the name.

GQ55_9G132300, GQ55_9G379300, GQ55_9G440900, GQ55_9G518300, GQ55_9G618800, GQ55_7G069200, GQ55_7G069400, GQ55_7G069100, GQ55_7G069300, GQ55_7G082800, GQ55_7G222700, GQ55_7G286600, GQ55_5G027100, GQ55_5G027600, GQ55_5G106200, GQ55_5G146100, GQ55_5G194300, GQ55_5G194700, GQ55_5G283600, GQ55_5G352500, GQ55_5G496500, GQ55_4G331000, GQ55_3G010800, GQ55_3G010900, GQ55_3G234900, GQ55_1G315900 -> ABC transporter C family, six-transmembrane helical domain 2, and E3 ubiquitin-protein ligase RNF5/RNF185-like
GQ55_9G132300, GQ55_9G379300, GQ55_9G440900, GQ55_9G518300, GQ55_9G618800, GQ55_7G069200, GQ55_7G069400, GQ55_7G069100, GQ55_7G069300, GQ55_7G082800, GQ55_7G222700, GQ55_7G286600, GQ55_5G106200, GQ55_5G146100, GQ55_5G194300, GQ55_5G194700, GQ55_5G496500, GQ55_4G331000, GQ55_3G234900, GQ55_1G315900 -> ABC transporter C family, six-transmembrane helical domain 2, and E3 ubiquitin-protein ligase RNF5/RNF185-like
GQ55_9G518300, GQ55_7G069200, GQ55_7G069400, GQ55_7G069100, GQ55_7G069300, GQ55_7G082800, GQ55_7G286600, GQ55_5G194700, GQ55_5G496500, GQ55_4G331000, GQ55_1G315900 -> ABC transporter C family, six-transmembrane helical domain 2
GQ55_9G518300, GQ55_7G069100, GQ55_7G082800, GQ55_7G286600, GQ55_5G496500, GQ55_4G331000 -> ABC transporter C family, six-transmembrane helical domain 2
GQ55_9G132300, GQ55_9G379300, GQ55_9G440900, GQ55_5G146100, GQ55_3G234900 -> E3 ubiquitin-protein ligase RNF5/RNF185-like
GQ55_9G002600, GQ55_9G080900, GQ55_9G488400, GQ55_9G487900, GQ55_7G118200, GQ55_7G132300, GQ55_5G001000, GQ55_5G046300, GQ55_3G137000, GQ55_3G183200, GQ55_3G183300, GQ55_2G120800 -> Type 1 protein exporter, and Mitochondrial ABC transporters
GQ55_9G080900, GQ55_9G488400, GQ55_9G487900, GQ55_7G132300, GQ55_5G046300, GQ55_2G120800 -> Mitochondrial ABC transporters, and Type 1 protein exporter
GQ55_9G518900, GQ55_8G046400, GQ55_7G345700, GQ55_6G045700, GQ55_5G101500, GQ55_5G190100, GQ55_5G243500, GQ55_3G092900, GQ55_3G388300, GQ55_3G438800, GQ55_3G438700, GQ55_2G011200, GQ55_2G115900, GQ55_2G115800, GQ55_2G154400, GQ55_2G154600, GQ55_2G289100 -> ABC transporters in lipid homeostasis, and CAAX-box protein maturation
GQ55_8G046400, GQ55_7G345700, GQ55_6G045700, GQ55_5G190100, GQ55_5G243500, GQ55_3G092900, GQ55_3G438800, GQ55_3G438700, GQ55_2G011200, GQ55_2G115900, GQ55_2G115800, GQ55_2G154400 -> ABC transporters in lipid homeostasis, and CAAX-box protein maturation
GQ55_7G345700, GQ55_6G045700, GQ55_3G092900, GQ55_2G011200, GQ55_2G154400 -> Mixed, incl. Efflux transmembrane transporter activity, and Suberin biosynthetic process
GQ55_9G003200, GQ55_9G077900, GQ55_9G152500, GQ55_9G205000, GQ55_9G224800, GQ55_9G431100, GQ55_9G505200, GQ55_9G549100, GQ55_9G590700, GQ55_9G635600, GQ55_8G148800, GQ55_8G169500, GQ55_7G118400, GQ55_7G188200, GQ55_7G189300, GQ55_7G269500, GQ55_7G269700, GQ55_6G251500, GQ55_6G254300, GQ55_6G294400, GQ55_5G002700, GQ55_5G071600, GQ55_5G121800, GQ55_5G121900, GQ55_5G122400, GQ55_5G220900, GQ55_5G411700, GQ55_5G418100, GQ55_5G456900, GQ55_4G007600, GQ55_4G017200, GQ55_4G059400, GQ55_4G059200, GQ55_4G081300, GQ55_4G081500, GQ55_4G081400, GQ55_4G224600, GQ55_3G012300, GQ55_3G015900, GQ55_3G080300, GQ55_3G113200, GQ55_3G157300, GQ55_3G182400, GQ55_3G221000, GQ55_3G289900, GQ55_3G401700, GQ55_3G403500, GQ55_3G479000, GQ55_2G327200, GQ55_2G373600, GQ55_2G453200, GQ55_1G068600, GQ55_1G109200, GQ55_1G325400, GQ55_1G353500, GQ55_1G353600, GQ55_1G415400 -> Mixed, incl. Inactivation of APC/C via direct inhibition of the APC/C complex, and Cyclin A/B-like
GQ55_5G190100, GQ55_3G438800, GQ55_3G438700, GQ55_2G115900, GQ55_2G115800 -> ABC transporter, and CAAX-box protein maturation
GQ55_6G035600, GQ55_6G035700, GQ55_6G293800, GQ55_3G026300, GQ55_1G232600 -> Pigment accumulation in tissues, and ATP-binding cassette transporter, PDR-like subfamily G, domain 1
GQ55_9G077900, GQ55_9G205000, GQ55_9G224800, GQ55_9G431100, GQ55_9G505200, GQ55_9G549100, GQ55_9G590700, GQ55_9G635600, GQ55_8G169500, GQ55_7G118400, GQ55_7G188200, GQ55_7G189300, GQ55_7G269500, GQ55_7G269700, GQ55_6G251500, GQ55_6G254300, GQ55_6G294400, GQ55_5G002700, GQ55_5G071600, GQ55_5G121900, GQ55_5G411700, GQ55_5G418100, GQ55_4G007600, GQ55_4G017200, GQ55_4G059400, GQ55_4G059200, GQ55_4G081300, GQ55_4G081500, GQ55_4G081400, GQ55_4G224600, GQ55_3G012300, GQ55_3G015900, GQ55_3G080300, GQ55_3G113200, GQ55_3G157300, GQ55_3G182400, GQ55_3G221000, GQ55_3G289900, GQ55_3G401700, GQ55_3G479000, GQ55_2G327200, GQ55_2G373600, GQ55_2G453200, GQ55_1G068600, GQ55_1G109200, GQ55_1G325400, GQ55_1G353500, GQ55_1G353600, GQ55_1G415400 -> Inactivation of APC/C via direct inhibition of the APC/C complex, and Ubiquitin ligase activator activity
GQ55_9G497500, GQ55_8G166600, GQ55_7G238500, GQ55_7G292100, GQ55_5G001800, GQ55_5G007600, GQ55_5G143700, GQ55_4G030000, GQ55_4G029900, GQ55_3G278300, GQ55_1G431000 -> Mixed, incl. ABC transporter, CbiO/EcfA subunit, and UDP-glucose transmembrane transporter activity
GQ55_7G238500, GQ55_7G292100, GQ55_5G001800, GQ55_5G143700, GQ55_3G278300 -> Mixed, incl. Suppression of apoptosis, and ABC transporter, CbiO/EcfA subunit
GQ55_7G303700, GQ55_7G335000, GQ55_6G277400, GQ55_5G175500, GQ55_5G247900, GQ55_4G113700, GQ55_2G004000, GQ55_2G120200, GQ55_1G080800, GQ55_1G349100, GQ55_1G356700 -> Mixed, incl. ABC-transporter N-terminal, and Phenylcoumaran benzylic ether reductase-like
GQ55_9G077900, GQ55_9G205000, GQ55_9G224800, GQ55_9G431100, GQ55_9G505200, GQ55_9G549100, GQ55_9G590700, GQ55_9G635600, GQ55_7G118400, GQ55_7G188200, GQ55_7G189300, GQ55_7G269500, GQ55_7G269700, GQ55_6G251500, GQ55_6G254300, GQ55_6G294400, GQ55_5G002700, GQ55_5G071600, GQ55_5G121900, GQ55_5G411700, GQ55_5G418100, GQ55_4G007600, GQ55_4G059400, GQ55_4G059200, GQ55_4G081300, GQ55_4G081500, GQ55_4G081400, GQ55_4G224600, GQ55_3G012300, GQ55_3G015900, GQ55_3G080300, GQ55_3G113200, GQ55_3G157300, GQ55_3G289900, GQ55_3G401700, GQ55_3G479000, GQ55_2G373600, GQ55_1G068600, GQ55_1G109200, GQ55_1G325400, GQ55_1G353500, GQ55_1G353600, GQ55_1G415400 -> Inactivation of APC/C via direct inhibition of the APC/C complex, and Ubiquitin ligase activator activity
GQ55_5G175500, GQ55_4G113700, GQ55_2G004000, GQ55_1G080800, GQ55_1G349100, GQ55_1G356700 -> Plant PDR ABC transporter associated, and Phenylcoumaran benzylic ether reductase-like
GQ55_9G008400, GQ55_9G169800, GQ55_9G170100, GQ55_9G170200, GQ55_2G355800 -> Frigida-like, and Negative regulation of flower development
GQ55_9G077900, GQ55_9G224800, GQ55_9G431100, GQ55_9G505200, GQ55_9G549100, GQ55_9G590700, GQ55_9G635600, GQ55_7G118400, GQ55_7G188200, GQ55_7G189300, GQ55_7G269500, GQ55_7G269700, GQ55_6G294400, GQ55_5G002700, GQ55_5G071600, GQ55_5G418100, GQ55_4G007600, GQ55_4G059400, GQ55_4G059200, GQ55_4G081300, GQ55_4G081500, GQ55_4G081400, GQ55_3G012300, GQ55_3G015900, GQ55_3G080300, GQ55_3G113200, GQ55_3G157300, GQ55_3G289900, GQ55_3G401700, GQ55_3G479000, GQ55_2G373600, GQ55_1G068600, GQ55_1G109200, GQ55_1G325400, GQ55_1G353500, GQ55_1G353600, GQ55_1G415400 -> Inactivation of APC/C via direct inhibition of the APC/C complex, and Ubiquitin ligase activator activity
GQ55_9G570400, GQ55_9G608800, GQ55_8G234600, GQ55_7G052700, GQ55_7G167600, GQ55_4G315900, GQ55_3G451400 -> Mixed, incl. NRAMP family, and Signal transduction histidine kinase-related protein, C-terminal
GQ55_9G231900, GQ55_7G072200, GQ55_6G266700, GQ55_5G404500, GQ55_5G405000, GQ55_4G016700, GQ55_4G132500, GQ55_4G257400, GQ55_3G105900, GQ55_1G380600, GQ55_1G440300 -> Proteolipid membrane potential modulator, and ABC transporters in lipid homeostasis
GQ55_9G231900, GQ55_5G405000, GQ55_4G016700, GQ55_1G380600, GQ55_1G440300 -> Proteolipid membrane potential modulator, and ABC transporters in lipid homeostasis
GQ55_9G077900, GQ55_9G431100, GQ55_9G505200, GQ55_9G549100, GQ55_9G590700, GQ55_9G635600, GQ55_7G118400, GQ55_7G188200, GQ55_7G189300, GQ55_7G269500, GQ55_7G269700, GQ55_5G002700, GQ55_5G071600, GQ55_5G418100, GQ55_4G059400, GQ55_4G059200, GQ55_4G081300, GQ55_4G081500, GQ55_4G081400, GQ55_3G015900, GQ55_3G113200, GQ55_3G157300, GQ55_3G289900, GQ55_3G401700, GQ55_3G479000, GQ55_2G373600, GQ55_1G068600, GQ55_1G109200, GQ55_1G325400, GQ55_1G353500, GQ55_1G415400 -> Anaphase-promoting complex-dependent catabolic process, and Spindle checkpoint signaling
GQ55_7G142700, GQ55_6G294700, GQ55_5G106900, GQ55_4G314200, GQ55_2G069500 -> Mixed, incl. Glutaredoxin, eukaryotic/virial, and ABC-type xenobiotic transporter activity
GQ55_9G077900, GQ55_9G505200, GQ55_9G549100, GQ55_9G590700, GQ55_9G635600, GQ55_7G118400, GQ55_7G188200, GQ55_7G189300, GQ55_7G269700, GQ55_5G002700, GQ55_5G418100, GQ55_4G059400, GQ55_4G059200, GQ55_4G081500, GQ55_4G081400, GQ55_3G113200, GQ55_3G157300, GQ55_3G289900, GQ55_3G401700, GQ55_3G479000, GQ55_2G373600, GQ55_1G068600, GQ55_1G325400, GQ55_1G415400 -> Inactivation of APC/C via direct inhibition of the APC/C complex, and Ubiquitin ligase activator activity
GQ55_5G179500, GQ55_5G294900, GQ55_4G142000, GQ55_4G294600, GQ55_3G450400 -> Mixed, incl. Gibberellic acid homeostasis, and Polyamine transporter RMV1-like
GQ55_9G370400, GQ55_9G379700, GQ55_9G550500, GQ55_7G268300, GQ55_7G343200, GQ55_5G225700, GQ55_5G244400, GQ55_5G289100, GQ55_5G410200, GQ55_3G092600, GQ55_3G183400, GQ55_3G259400, GQ55_2G098800, GQ55_1G115100, GQ55_1G352500 -> Mixed, incl. POT family, and Molybdate transporter 1/2
GQ55_9G370400, GQ55_9G379700, GQ55_9G550500, GQ55_5G289100, GQ55_3G092600, GQ55_3G183400 -> Mixed, incl. Suberin biosynthetic process, and ABC transporter
GQ55_9G505200, GQ55_9G549100, GQ55_9G590700, GQ55_9G635600, GQ55_7G118400, GQ55_7G188200, GQ55_7G189300, GQ55_5G002700, GQ55_5G418100, GQ55_4G059200, GQ55_3G113200, GQ55_3G157300, GQ55_3G289900, GQ55_3G479000, GQ55_1G068600, GQ55_1G325400, GQ55_1G415400 -> Inactivation of APC/C via direct inhibition of the APC/C complex, and The WD repeat Cdc20/Fizzy family
GQ55_5G225700, GQ55_5G244400, GQ55_5G410200, GQ55_2G098800, GQ55_1G115100, GQ55_1G352500 -> Mixed, incl. Molybdate transporter 1/2, and Sulfate transmembrane transport
GQ55_9G562900, GQ55_6G292300, GQ55_5G041400, GQ55_5G395000, GQ55_4G030200, GQ55_3G093600 -> UPF0014 family, and Citrate transmembrane transporter activity
GQ55_9G505200, GQ55_9G549100, GQ55_9G590700, GQ55_7G188200, GQ55_7G189300, GQ55_5G418100, GQ55_3G113200, GQ55_3G157300, GQ55_3G479000, GQ55_1G068600, GQ55_1G325400, GQ55_1G415400 -> Inactivation of APC/C via direct inhibition of the APC/C complex
GQ55_5G292700, GQ55_3G185300, GQ55_3G185500, GQ55_3G185400, GQ55_3G263100 -> Karyogamy, and Cell tip
GQ55_9G021800, GQ55_9G056300, GQ55_9G119800, GQ55_9G122600, GQ55_9G195500, GQ55_9G195600, GQ55_9G231600, GQ55_9G579200, GQ55_8G011500, GQ55_8G188800, GQ55_8G196200, GQ55_8G202700, GQ55_7G173800, GQ55_7G298800, GQ55_7G329800, GQ55_6G044500, GQ55_6G093200, GQ55_6G171800, GQ55_6G201600, GQ55_5G002500, GQ55_5G227900, GQ55_5G242400, GQ55_5G247300, GQ55_5G328600, GQ55_5G335400, GQ55_5G488900, GQ55_5G496100, GQ55_5G509000, GQ55_5G511000, GQ55_5G543300, GQ55_3G069100, GQ55_3G070000, GQ55_3G105700, GQ55_3G136900, GQ55_3G145800, GQ55_3G159700, GQ55_3G220500, GQ55_3G318100, GQ55_3G453700, GQ55_2G068200, GQ55_2G089900, GQ55_1G029800, GQ55_1G079100, GQ55_1G349300, GQ55_1G406800, GQ55_1G426300 -> Mixed, incl. GNAT domain, and N-terminal peptidyl-methionine acetylation
GQ55_9G021800, GQ55_9G056300, GQ55_9G122600, GQ55_9G195500, GQ55_9G195600, GQ55_9G579200, GQ55_8G188800, GQ55_8G196200, GQ55_8G202700, GQ55_7G173800, GQ55_7G298800, GQ55_6G044500, GQ55_6G093200, GQ55_6G171800, GQ55_5G227900, GQ55_5G242400, GQ55_5G247300, GQ55_5G496100, GQ55_3G070000, GQ55_3G145800, GQ55_3G159700, GQ55_3G220500, GQ55_3G318100, GQ55_2G089900, GQ55_1G029800, GQ55_1G349300, GQ55_1G406800, GQ55_1G426300 -> N-terminal protein amino acid acetylation, and GNAT domain
GQ55_9G021800, GQ55_9G056300, GQ55_9G122600, GQ55_9G195500, GQ55_9G195600, GQ55_8G188800, GQ55_8G196200, GQ55_7G298800, GQ55_6G171800, GQ55_5G227900, GQ55_5G242400, GQ55_5G247300, GQ55_5G496100, GQ55_3G145800, GQ55_3G159700, GQ55_3G220500, GQ55_3G318100, GQ55_1G029800, GQ55_1G349300, GQ55_1G406800, GQ55_1G426300 -> Mixed, incl. N-terminal protein amino acid acetylation, and Acetyltransferase (GNAT) domain
GQ55_9G021800, GQ55_9G056300, GQ55_9G122600, GQ55_9G195500, GQ55_9G195600, GQ55_8G188800, GQ55_7G298800, GQ55_5G242400, GQ55_5G247300, GQ55_5G496100, GQ55_3G318100, GQ55_1G426300 -> N-terminal protein amino acid acetylation, and NatA complex
GQ55_9G056300, GQ55_9G195500, GQ55_9G195600, GQ55_8G188800, GQ55_5G496100, GQ55_1G426300 -> NatC complex, and Aspartate and asparagine metabolism
